Protein lipoylation via exogenous pathway in Chrysolophus pictus

Class: Protein modification. Proteins placed by automatic annotation (unreviewed entries).

Sub-pathway: protein N(6)-(lipoyl)lysine from lipoate
Step 2 of 2: lipoyl amidotransferase (EC 2.3.1.200). Genes: ENSCPIG00010003096.1 (A0A8C3L3W8)
  N(6)-[(R)-lipoyl]-L-lysyl-[glycine-cleavage complex H protein] + L-lysyl-[lipoyl-carrier protein] = L-lysyl-[glycine-cleavage complex H protein] + N(6)-[(R)-lipoyl]-L-lysyl-[lipoyl-carrier protein] [RHEA:16413]
  (R)-lipoyl-5'-AMP + L-lysyl-[lipoyl-carrier protein] = N(6)-[(R)-lipoyl]-L-lysyl-[lipoyl-carrier protein] + AMP + 2 H(+) [RHEA:20473]
